# Coenzyme metabolism > molybdenum cofactor biosynthesis > molybdopterin biosynthesis > molybdopterin synthase complex > sulfur carrier component CNX7

Organism: Zea mays
Source: MapMan bin assignment (PLAZA 5.0)

Genes assigned to this bin (2):
- LOC100281638 (molybdenum cofactor synthesis protein 2A)
- Zm00001eb182270

Identifier: 7.1.2.2.2
Parent bin: Coenzyme metabolism > molybdenum cofactor biosynthesis > molybdopterin biosynthesis > molybdopterin synthase complex
